Methylglyoxal degradation in [Enterobacter] lignolyticus SCF1

Class: Secondary metabolite metabolism. Proteins placed by automatic annotation (unreviewed entries).

Sub-pathway: (R)-lactate from methylglyoxal
Step 1 of 2: lactoylglutathione lyase (EC 4.4.1.5). Genes: Entcl_2178 (E3G6L2)
  (R)-S-lactoylglutathione = methylglyoxal + glutathione [RHEA:19069]
Step 2 of 2: hydroxyacylglutathione hydrolase (EC 3.1.2.6). Genes: gloB (Entcl_3528, E3G8A2)
  an S-(2-hydroxyacyl)glutathione + H2O = a 2-hydroxy carboxylate + glutathione + H(+) [RHEA:21864]
